C4 acid pathway in Sorghum bicolor

Class: Photosynthesis. Proteins placed by automatic annotation (unreviewed entries).

Member: alanine transaminase (EC 2.6.1.2). Genes: SORBI_3002G375800 (C5X2E3), SORBI_3001G260800 (A0A1B6QL31)
  L-alanine + 2-oxoglutarate = pyruvate + L-glutamate [RHEA:19453]
Member: alanine--glyoxylate transaminase (EC 2.6.1.44); glycine transaminase (EC 2.6.1.4). Genes: SORBI_3002G006600 (A0A1B6Q8L5)
  glyoxylate + L-alanine = glycine + pyruvate [RHEA:24248]
  glycine + 2-oxoglutarate = glyoxylate + L-glutamate [RHEA:14089]
Other members. Genes: SORBI_3002G006600 (A0A1B6Q8N2), SORBI_3002G211300 (A0A1B6QCN3), SORBI_3001G260701 (A0A1Z5S7Z8)
